Organism: Aspergillus novofumigatus IBT 16806. Proteins placed by automatic annotation (unreviewed entries).

Sub-pathway: XMP from IMP
Step 1 of 1: IMP dehydrogenase (EC 1.1.1.205). Genes: P174DRAFT_436673 (A0A2I1CKZ0)
  IMP + NAD(+) + H2O = XMP + NADH + H(+) [RHEA:11708]

Pathway: XMP biosynthesis via de novo pathway (purine metabolism) in Aspergillus novofumigatus IBT 16806.
